Organism: Papaver somniferum

Inferred computationally, by protein orthology, from the curated rice pathway; names of forms and residue numbers follow that pathway's proteins.

Steps (the source gives no order):

Step 1: alpha-D-glucose 6-phosphate <=> fructose-6-phosphate [cytosol]
Reaction: G6P -> Fru(6)P
Location: cytosol
Enzyme or catalyst: glucose 6-phosphate isomerases, glucose-6-phosphate isomerase activity (EC 5.3.1.9)
Where:
  G6P = alpha-D-glucose 6-phosphate(2-)
  Fru(6)P = beta-D-fructofuranose 6-phosphate(2-)
  glucose 6-phosphate isomerases = any of LOC113294277, Homologues of glucose-6-phosphate isomerase
  Homologues of glucose-6-phosphate isomerase = any of LOC113283590, LOC113356781
Follows, from another pathway: Phosphoglucomutase

Step 2: Fructose 1,6-bisphosphate <=> dihydroxyacetone phosphate + glyceraldehyde 3-phosphate [cytosol]
Reaction: F1,6PP -> DHAP + GA3P
Location: cytosol
Enzyme or catalyst: fructose-bisphosphate aldolase, fructose-bisphosphate aldolase activity (EC 4.1.2.13)
Where:
  F1,6PP = beta-D-fructofuranose 1,6-bisphosphate(4-)
  DHAP = glycerone phosphate(2-)
  GA3P = D-glyceraldehyde 3-phosphate(2-)
  fructose-bisphosphate aldolase = any of LOC113322499
Leads on, in another pathway, to: Fructose-bisphosphatase; D-glyceraldehyde 3-phosphate <=> dihydroxyacetone phosphate

Step 3: 1,3-bisphospho-D-glycerate + ADP <=> 3-phosphoglycerate + ATP [cytosol]
Reaction: 1,3BPG + ADP -> 3PG + ATP
Location: cytosol
Enzyme or catalyst: phosphoglycerate kinase, phosphoglycerate kinase activity (EC 2.7.2.3)
Where:
  1,3BPG = 3-phosphonato-D-glyceroyl phosphate(4-)
  3PG = 3-phosphonato-D-glycerate(3-)
  phosphoglycerate kinase = any of Homologues of phosphoglycerate kinase (LOC_OS02G07260.1)
  Homologues of phosphoglycerate kinase (LOC_OS02G07260.1) = any of LOC113277550, C5167_017757, C5167_005579
Leads on, in another pathway, to: Glyceraldehyde-3-phosphate dehydrogenase (NAD(P)) (phosphorylating)

Participating genes (7): C5167_005579, C5167_017757, LOC113277550, LOC113283590, LOC113294277, LOC113322499, LOC113356781

These steps make up the pathway: Cytosolic glycolysis
Plant Reactome R-PSO-1119570; GO: glycolytic process (GO:0006096)

Parent pathway: Carbohydrate metabolism